CDP-diacylglycerol biosynthesis in Janthinobacterium tructae

Class: Phospholipid metabolism. Proteins placed by automatic annotation (unreviewed entries).

Sub-pathway: CDP-diacylglycerol from sn-glycerol 3-phosphate
Step 3 of 3: phosphatidate cytidylyltransferase (EC 2.7.7.41). Genes: FJQ89_02190 (A0A4Y6R902)
  a 1,2-diacyl-sn-glycero-3-phosphate + CTP + H(+) = a CDP-1,2-diacyl-sn-glycerol + diphosphate [RHEA:16229]
